Spermidine biosynthesis in Streptomyces violaceus subsp. violarus

Class: Amine and polyamine biosynthesis. Proteins placed by automatic annotation (unreviewed entries).

Sub-pathway: spermidine from putrescine
Step 1 of 1: spermidine synthase (EC 2.5.1.16). Genes: speE (FHS41_004634, A0A7W4ZSY6)
  S-adenosyl 3-(methylsulfanyl)propylamine + putrescine = S-methyl-5'-thioadenosine + spermidine + H(+) [RHEA:12721]
